Pathway: Cationic antimicrobial peptide (CAMP) resistance - Mogibacterium neglectum
KEGG pathway mnl01503
Organism: Mogibacterium neglectum (Prokaryotes > Bacteria > Clostridia > Mogibacterium)
Genes are placed on KEGG's reference pathway by orthology. The organism may not use every step.
Only part of this genome's gene assignments is listed here.
Class: Human Diseases > Drug resistance: antimicrobial

Interactions and regulation (reference wiring, genes placed by orthology)
dltD binds dltB.
dltC binds D-Alanine.

Genes
dltA (QU661_05445): D-alanine--poly(phosphoribitol) ligase subunit 1 [K03367; EC 6.1.1.13]
dltB (QU661_00555): D-alanyl-lipoteichoic acid biosynthesis protein DltB [K03739]
dltD (QU661_00560): D-alanine transfer protein [K03740]
dltD (QU661_05430): D-alanine transfer protein [K03740]
dltC (QU661_05435): D-alanine--poly(phosphoribitol) ligase subunit 2 [K14188; EC 6.1.1.13]
